Arginine and proline metabolism in Erysipelatoclostridium sp1 (metagenomic species pangenome msp_0188)
Subsystem of Gut microbiome atlas model msp_0188, a genome-scale metabolic model of Erysipelatoclostridium sp1 (metagenomic species pangenome msp_0188). It holds 24 reactions.
The model file names no subsystems; reactions are grouped by the subsystem or pathway that their identifiers have in BiGG, VMH, KEGG or MetaCyc, so a group may be only a fragment of its pathway.

- H2O + L-Arginine → Ornithine + Urea in the cytosol. L-Arginine amidinohydrolase (EC 3.5.3.1), no gene assigned.
- Ornithine + H+ → CO2 + Putrescine in the cytosol. L-Ornithine carboxy-lyase (EC 4.1.1.17), no gene assigned.
- Acetyl-CoA + Putrescine → CoA + H+ + N-Acetylputrescine in the cytosol. Acetyl-CoA:alkane-alpha,omega-diamine N-acetyltransferase (EC 2.3.1.57), no gene assigned.
- Pyruvate + Putrescine ⇌ L-Alanine + 4-Aminobutanal in the cytosol. putrescine:pyruvate aminotransferase (EC 2.6.1.-), no gene assigned.
- Ornithine + Carbamoylphosphate → Phosphate + 2 H+ + Citrulline in the cytosol. Carbamoyl-phosphate:L-ornithine carbamoyltransferase (EC 2.1.3.3), no gene assigned.
- L-Glutamate + N-Acetylornithine ⇌ Ornithine + N-Acetyl-L-glutamate in the cytosol. N2-Acetyl-L-ornithine:L-glutamate N-acetyltransferase (EC 2.3.1.35), no gene assigned.
- ATP + H+ + N-Acetyl-L-glutamate ⇌ ADP + n-acetylglutamyl-phosphate in the cytosol. ATP:N-acetyl-L-glutamate 5-phosphotransferase (EC 2.7.2.8), no gene assigned.
- NADP + Phosphate + 2-Acetamido-5-oxopentanoate ⇌ NADPH + n-acetylglutamyl-phosphate in the cytosol. N-Acetyl-L-glutamate-5-semialdehyde:NADP+ 5-oxidoreductase (EC 1.2.1.38), no gene assigned.
- L-Arginine + H+ → CO2 + Agmatine in the cytosol. L-Arginine carboxy-lyase (EC 4.1.1.19), no gene assigned.
- H2O + Agmatine → Urea + Putrescine in the cytosol. Agmatine amidinohydrolase (EC 3.5.3.11), no gene assigned.
- H2O + N-Acetylornithine → Acetate + Ornithine in the cytosol. N2-Acetyl-L-ornithine amidohydrolase (EC 3.5.1.14, 3.5.1.16), no gene assigned.
- NAD + L-Proline ⇌ NADH + H+ + 1-Pyrroline-5-carboxylate in the cytosol. L-Proline:NAD+ 5-oxidoreductase (EC 1.5.1.2), no gene assigned.
- NADP + L-Proline ⇌ NADPH + H+ + 1-Pyrroline-5-carboxylate in the cytosol. L-Proline:NADP+ 5-oxidoreductase (EC 1.5.1.2), no gene assigned.
- L-Proline ⇌ D-Proline in the cytosol. L-Proline racemase (EC 5.1.1.4), no gene assigned.
- ATP + L-Histidine + GABA → PPi + AMP + Homocarnosine in the cytosol. L-Histidine:4-aminobutanoate ligase (AMP-forming) (EC 6.3.2.11), no gene assigned.
- 2-Oxoglutarate + N-Acetylornithine ⇌ L-Glutamate + 2-Acetamido-5-oxopentanoate in the cytosol. N2-Acetyl-L-ornithine:2-oxoglutarate aminotransferase (EC 2.6.1.11), no gene assigned.
- ATP + L-Glutamate + H+ ⇌ ADP + L-Glutamyl 5-phosphate in the cytosol. ATP:L-glutamate 5-phosphotransferase (EC 2.7.2.11), no gene assigned.
- NADP + Phosphate + L-Glutamate5-semialdehyde ⇌ NADPH + L-Glutamyl 5-phosphate in the cytosol. L-Glutamate-5-semialdehyde:NADP+ 5-oxidoreductase (phosphorylationg) (EC 1.2.1.41), no gene assigned.
- Acetyl-CoA + L-Glutamate → CoA + H+ + N-Acetyl-L-glutamate in the cytosol. Acetyl-CoA:L-glutamate N-acetyltransferase (EC 2.3.1.1), no gene assigned.
- H2O + 4-Guanidinobutanamide → NH3 + 4-Guanidinobutanoate in the cytosol. 4-Guanidinobutanamide amidohydrolase (EC 3.5.1.4), no gene assigned.
- NAD + trans-4-Hydroxy-L-proline ⇌ NADH + H+ + 3-Hydroxy-L-1-pyrroline-5-carboxylate in the cytosol. trans-4-Hydroxy-L-proline:NAD+ 5-oxidoreductase (EC 1.5.1.2, 1.5.1.12), no gene assigned.
- NADP + trans-4-Hydroxy-L-proline ⇌ NADPH + H+ + 3-Hydroxy-L-1-pyrroline-5-carboxylate in the cytosol. trans-4-Hydroxy-L-proline:NADP+ 5-oxidoreductase (EC 1.5.1.2, 1.5.1.12), no gene assigned.
- trans-L-3-Hydroxyproline → H2O + 1-Pyrroline-2-carboxylate in the cytosol. trans-L-3-Hydroxyproline hydro-lyase (EC 4.2.1.77), no gene assigned.
- H2O + O2 + gamma-L-Glutamylputrescine → NH3 + H2O2 + gamma-glutamyl-gamma-butyraldehyde in the cytosol. rxn05124 (EC 1.4.3.-), no gene assigned.